Organism: Falsigemmobacter intermedius. Proteins placed by automatic annotation (unreviewed entries).

Sub-pathway: malonyl-CoA from acetyl-CoA
Step 1 of 1: biotin carboxylase (EC 6.3.4.14). Genes: accC (EP867_01505, A0A3S3UJA7)
  N(6)-biotinyl-L-lysyl-[protein] + hydrogencarbonate + ATP = N(6)-carboxybiotinyl-L-lysyl-[protein] + ADP + phosphate + H(+) [RHEA:13501]
Step 1 of 1: acetyl-CoA carboxytransferase (EC 2.1.3.15). Genes: accD (EP867_14685, A0A3S3Y895), accA (EP867_06880, A0A444MDF4)
  N(6)-carboxybiotinyl-L-lysyl-[protein] + acetyl-CoA = N(6)-biotinyl-L-lysyl-[protein] + malonyl-CoA [RHEA:54728]

Pathway: malonyl-CoA biosynthesis (lipid metabolism) in Falsigemmobacter intermedius.
